# Cyp4f39
Organism: Mus musculus (translated from human by orthology)
Identifier: A0A494BAE0

Regulation collected from pathway and interaction resources:
1. Nr1i2 (Nuclear receptor subfamily 1 group I member 2) induces transcription of Cyp4f39 [HTRI, HTRIdb, DoRothEA confidence D; PMID 19129222]